Organism: Lonicera japonica
Source: MapMan bin assignment (PLAZA 5.0)

Genes assigned to this bin (2):
- Lj2A386G76
- Lj2A386T83

MapMan bin: RNA biosynthesis > RNA polymerase II-dependent transcription > transcription initiation > basal transcription factor (TFIIb)
Identifier: 15.3.3.2
Parent bin: RNA biosynthesis > RNA polymerase II-dependent transcription > transcription initiation
